Monobactam biosynthesis - Avibacterium volantium
KEGG pathway avt00261
Organism: Avibacterium volantium (Prokaryotes > Bacteria > other Gammaproteobacteria > Avibacterium)
The steps and any description are KEGG's general ones. This genome's genes are matched to them by orthology.
Class: Metabolism > Biosynthesis of other secondary metabolites

## Reactions
  L-Aspartate => 4-Phospho-L-aspartate. ATP + L-Aspartate <=> ADP + 4-Phospho-L-aspartate (R00480, EC 2.7.2.4). Catalysed by aspartate kinase: lysC (NCTC3438_01875); bifunctional aspartokinase / homoserine dehydrogenase 1: thrA (NCTC3438_01070).
  Pyruvate + L-Aspartate 4-semialdehyde => (2S,4S)-4-Hydroxy-2,3,4,5-tetrahydrodipicolinate. L-Aspartate 4-semialdehyde + Pyruvate <=> (2S,4S)-4-Hydroxy-2,3,4,5-tetrahydrodipicolinate + H2O (R10147, EC 4.3.3.7). Catalysed by 4-hydroxy-tetrahydrodipicolinate synthase: dapA (NCTC3438_00840).
  (2S,4S)-4-Hydroxy-2,3,4,5-tetrahydrodipicolinate => 2,3,4,5-Tetrahydrodipicolinate. 2,3,4,5-Tetrahydrodipicolinate + NAD+ + H2O <=> (2S,4S)-4-Hydroxy-2,3,4,5-tetrahydrodipicolinate + NADH + H+ (R04198, EC 1.17.1.8). Catalysed by 4-hydroxy-tetrahydrodipicolinate reductase: dapB (NCTC3438_01291).
  (2S,4S)-4-Hydroxy-2,3,4,5-tetrahydrodipicolinate => 2,3,4,5-Tetrahydrodipicolinate. 2,3,4,5-Tetrahydrodipicolinate + NADP+ + H2O <=> (2S,4S)-4-Hydroxy-2,3,4,5-tetrahydrodipicolinate + NADPH + H+ (R04199, EC 1.17.1.8). Catalysed by 4-hydroxy-tetrahydrodipicolinate reductase: dapB.

## Other genes on the map
  asd (NCTC3438_00481): Aspartate-semialdehyde dehydrogenase [K00133; EC 1.2.1.11]
